A KEGG organism pathway
Organism: Sphingorhabdus lacus (Prokaryotes > Bacteria > Alphaproteobacteria > Sphingorhabdus)
The steps and any description are KEGG's general ones. This genome's genes are matched to them by orthology.
Only part of this genome's gene assignments is listed here.

[Reaction sequence 1]
1. L-Aspartate => Iminoaspartate. L-Aspartate + Oxygen <=> Iminoaspartate + Hydrogen peroxide (R00481, EC 1.4.3.16). Catalysed by L-aspartate oxidase: EUU25_09720.
2. Iminoaspartate => Quinolinate. Quinolinate + 2 H2O + Orthophosphate <=> Iminoaspartate + Glycerone phosphate (R04292, EC 2.5.1.72). Catalysed by quinolinate synthase: nadA (EUU25_09945).
3. Quinolinate => Nicotinate D-ribonucleotide. Nicotinate D-ribonucleotide + Diphosphate + CO2 <=> Quinolinate + 5-Phospho-alpha-D-ribose 1-diphosphate (R03348, EC 2.4.2.19). Catalysed by nicotinate-nucleotide pyrophosphorylase (carboxylating): nadC (EUU25_09940).
4. Nicotinate D-ribonucleotide <=> Deamino-NAD+. ATP + Nicotinate D-ribonucleotide <=> Diphosphate + Deamino-NAD+ (R03005, EC 2.7.7.18). Catalysed by nicotinate-nucleotide adenylyltransferase: EUU25_13960.
5. Deamino-NAD+ => NAD+. ATP + Deamino-NAD+ + Ammonia <=> AMP + Diphosphate + NAD+ (R00189, EC 6.3.1.5). Catalysed by NAD+ synthase: EUU25_12945.

[Reaction sequence 2 (genes listed for only part of it)]
1. Nicotinate => 6-Hydroxynicotinate. Reaction R09473.
2. 6-Hydroxynicotinate => 2,5-Dihydroxypyridine. Reaction R08764.
3. 2,5-Dihydroxypyridine => N-Formylmaleamic acid. 2,5-Dihydroxypyridine + Oxygen <=> N-Formylmaleamic acid (R09125, EC 1.13.11.9). Catalysed by 2,5-dihydroxypyridine 5,6-dioxygenase: ndpE (EUU25_06890).
4. N-Formylmaleamic acid => Maleamate. N-Formylmaleamic acid + H2O <=> Maleamate + Formate (R09126, EC 3.5.1.106). Catalysed by N-formylmaleamate deformylase: ndpF (EUU25_06895).
5. Maleamate => Maleic acid. Maleic acid + Ammonia <=> Maleamate + H2O (R03540, EC 3.5.1.107). Catalysed by maleamate amidohydrolase: EUU25_14045.
6. Maleic acid <=> Fumarate (R01087, EC 5.2.1.1). Catalysed by maleate isomerase: ndpH (EUU25_06900).

[Further reactions]
  (R,S)-Nicotine => N-Methylmyosmine. Nicotine + 2 Ferricytochrome c <=> N-Methylmyosmine + 2 Ferrocytochrome c + 2 H+ (R11175, EC 1.4.2.2). Catalysed by nicotine dehydrogenase: EUU25_06970.
  6-Hydroxy-3-succinoylpyridine => 2,5-Dihydroxypyridine + Succinate semialdehyde. 6-Hydroxy-3-succinoylpyridine + 2 NADH + 2 H+ + Oxygen <=> 2,5-Dihydroxypyridine + Succinate semialdehyde + 2 NAD+ + H2O (R09472, EC 1.14.13.163). Catalysed by 6-hydroxy-3-succinoylpyridine 3-monooxygenase: EUU25_06880.
  Succinate semialdehyde => Succinate. Succinate semialdehyde + NAD+ + H2O <=> Succinate + NADH + H+ (R00713, EC 1.2.1.16). Catalysed by succinate-semialdehyde dehydrogenase / glutarate-semialdehyde dehydrogenase: EUU25_00530, EUU25_11280.
  Succinate semialdehyde => Succinate. Succinate semialdehyde + NADP+ + H2O <=> Succinate + NADPH + H+ (R00714, EC 1.2.1.16, 1.2.1.79). Catalysed by succinate-semialdehyde dehydrogenase / glutarate-semialdehyde dehydrogenase: EUU25_00530, EUU25_11280.
  Nicotinate D-ribonucleotide => Nicotinate D-ribonucleoside. Nicotinate D-ribonucleotide + H2O <=> Nicotinate D-ribonucleoside + Orthophosphate (R03346, EC 3.1.3.5). Catalysed by 5'/3'-nucleotidase: surE (EUU25_02600).
  Deamino-NAD+ => Nicotinate D-ribonucleotide. Deamino-NAD+ + H2O <=> AMP + Nicotinate D-ribonucleotide (R03004, EC 3.6.1.22, 3.6.1.9). Catalysed by NAD+ diphosphatase: EUU25_01425; nucleoside triphosphate diphosphatase: EUU25_03800.
  NAD+ => Nicotinamide D-ribonucleotide. NAD+ + H2O <=> AMP + Nicotinamide D-ribonucleotide (R00103, EC 3.6.1.22, 3.6.1.9). Catalysed by NAD+ diphosphatase: EUU25_01425; nucleoside triphosphate diphosphatase: EUU25_03800.
  Nicotinamide D-ribonucleotide <=> NAD+. ATP + Nicotinamide D-ribonucleotide <=> Diphosphate + NAD+ (R00137, EC 2.7.7.18). Catalysed by nicotinate-nucleotide adenylyltransferase: EUU25_13960.
  NAD+ => NADP+. ATP + NAD+ <=> ADP + NADP+ (R00104, EC 2.7.1.23). Catalysed by NAD+ kinase: EUU25_05080.
  NAD+ => Nicotinamide. NAD+ + Histone N6-acetyl-L-lysine + H2O <=> Nicotinamide + Histone-L-lysine + O-Acetyl-ADP-ribose + H+ (R10633, EC 2.3.1.286). Catalysed by NAD-dependent protein deacetylase/lipoamidase: EUU25_01260.
  NAD+ => Nicotinamide. NAD+ + Protein N6-acetyl-L-lysine + H2O <=> Nicotinamide + Protein lysine + O-Acetyl-ADP-ribose + H+ (R10634, EC 2.3.1.286). Catalysed by NAD-dependent protein deacetylase/lipoamidase: EUU25_01260.
  NAD+ <=> NADP+. NADPH + NAD+ + H+ <=> NADP+ + NADH + H+ (R13176, EC 7.1.1.1). Catalysed by proton-translocating NAD(P)+ transhydrogenase subunit alpha: EUU25_04525, EUU25_04530; proton-translocating NAD(P)+ transhydrogenase subunit beta: EUU25_04520.
  Nicotinamide D-ribonucleotide => Nicotinate D-ribonucleotide. Nicotinamide D-ribonucleotide + H2O <=> Nicotinate D-ribonucleotide + Ammonia (R02322, EC 3.5.1.42). Catalysed by nicotinamide-nucleotide amidase: EUU25_03755.
  Nicotinamide D-ribonucleotide => Nicotinamide-beta-riboside. Nicotinamide D-ribonucleotide + H2O <=> Nicotinamide-beta-riboside + Orthophosphate (R02323, EC 3.1.3.5). Catalysed by 5'/3'-nucleotidase: surE.

Name of this pathway: Nicotinate and nicotinamide metabolism - Sphingorhabdus lacus
KEGG pathway slaa00760
Class: Metabolism > Metabolism of cofactors and vitamins

[Modules complete in this genome]
  NAD biosynthesis, aspartate => quinolinate => NAD (M00115)
